pyrimidine deoxyribonucleotides de novo biosynthesis II

Organism: Prunus avium
Source: SweetcherryCyc enzyme list, placed on PMN pathways by enzyme name (computationally predicted pathway/genome database)

Identifier: PWY-7187
Pathway class: Pyrimidine Deoxyribonucleotide De Novo Biosynthesis
Part of: superpathway of pyrimidine deoxyribonucleotides de novo biosynthesis (E. coli)
Linked pathways: dCTP -> pyrimidine deoxyribonucleotides de novo biosynthesis I
Evidence in the reference record: experimental

Reaction steps:
1. formate + CTP + H+ => dCTP + CO2 + H2O (EC 1.1.98.6; RXN0-723)
   no enzyme is linked to this step in the database
2. H+ + H2O + dCTP => ammonium + dUTP (EC 3.5.4.13; DCTP-DEAM-RXN)
   no enzyme is linked to this step in the database
3. formate + UTP + H+ => dUTP + CO2 + H2O (EC 1.1.98.6; RXN0-724)
   no enzyme is linked to this step in the database
4. dUTP + H2O => H+ + dUMP + diphosphate (EC 3.6.1.23, 3.6.1.9; DUTP-PYROP-RXN)
   enzyme: dUTP diphosphatase, encoded by PAV_SC0000078.1_G010.1.MK
   follows step 2
5. a 5,10-methylenetetrahydrofolate + dUMP => dTMP + a 7,8-dihydrofolate (EC 2.1.1.45; THYMIDYLATESYN-RXN)
   enzyme: thymidylate synthase, encoded by PAV_SC0001518.1_G040.1.MK
6. ATP + dTMP => ADP + dTDP (EC 2.7.4.12, 2.7.4.13, 2.7.4.9; DTMPKI-RXN)
   enzyme: dTMP kinase, encoded by PAV_SC0001240.1_G110.1.MK, PAV_SC0001710.1_G330.1.MK, PAV_SC0000028.1_G640.1.MK
7. ATP + dTDP => ADP + dTTP (EC 2.7.4.6; DTDPKIN-RXN)
   no enzyme is linked to this step in the database

Genes (5): PAV_SC0000078.1_G010.1.MK, PAV_SC0001518.1_G040.1.MK, PAV_SC0001240.1_G110.1.MK, PAV_SC0001710.1_G330.1.MK, PAV_SC0000028.1_G640.1.MK
